ADP-L-glycero-beta-D-manno-heptose biosynthesis in Orbus hercynius

Class: Nucleotide-sugar biosynthesis. Proteins placed by automatic annotation (unreviewed entries).

Sub-pathway: ADP-L-glycero-beta-D-manno-heptose from D-glycero-beta-D-manno-heptose 7-phosphate
Step 1 of 4: D-glycero-beta-D-manno-heptose-7-phosphate kinase (EC 2.7.1.167); D-glycero-beta-D-manno-heptose 1-phosphate adenylyltransferase (EC 2.7.7.70). Genes: hldE (DES39_1655, A0A495RCZ6)
  D-glycero-beta-D-manno-heptose 7-phosphate + ATP = D-glycero-beta-D-manno-heptose 1,7-bisphosphate + ADP + H(+) [RHEA:27473]
  D-glycero-beta-D-manno-heptose 1-phosphate + ATP + H(+) = ADP-D-glycero-beta-D-manno-heptose + diphosphate [RHEA:27465]
Step 4 of 4: ADP-glyceromanno-heptose 6-epimerase (EC 5.1.3.20). Genes: hldD (DES39_1588, A0A495RC97)
  ADP-D-glycero-beta-D-manno-heptose = ADP-L-glycero-beta-D-manno-heptose [RHEA:17577]
